One subsystem of MMR (Mouse-GEM), a genome-scale metabolic model of Mus musculus: 26 reactions and 9 genes.

- GTP + H2O -> 6-[(1S,2R)-1,2-dihydroxy-3-triphosphooxypropyl]-7,8-dihydropterin + formate in the cytosol. HMR_4160 (EC 3.5.4.16), encoded by Gch1.
- 6-[(1S,2R)-1,2-dihydroxy-3-triphosphooxypropyl]-7,8-dihydropterin -> 6-pyruvoyltetrahydropterin + triphosphate in the cytosol. HMR_4163 (EC 4.2.3.12), encoded by Pts.
- 6-pyruvoyltetrahydropterin + 2 H+ + 2 NADPH -> 2 NADP+ + tetrahydrobiopterin in the cytosol. HMR_4165 (EC 1.1.1.153), encoded by Spr.
- 6-pyruvoyltetrahydropterin + H+ + NADPH -> 6-lactoyl-5,6,7,8-tetrahydropterin + NADP+ in the cytosol. HMR_4166 (EC 1.1.1.153), encoded by Spr.
- 6-lactoyl-5,6,7,8-tetrahydropterin + H+ + NADPH -> NADP+ + tetrahydrobiopterin in the cytosol. HMR_4167 (EC 1.1.1.153), encoded by Spr.
- 6-[(1S,2R)-1,2-dihydroxy-3-triphosphooxypropyl]-7,8-dihydropterin + 3 H2O -> dihydroneopterin + 3 Pi in the cytosol. 2-Amino-4-Hydroxy-6- (Erythro-1, 2, 3-Trihydroxypropyl) Dihydropteridine Triphosphate Phosphohydrolase (Alkaline Optimum) (EC 3.1.3.1), encoded by Alpi or Alpl or Alppl2.
- 2,5-diamino-6-(5-triphosphoryl-3,4-trihydroxy-2-oxopentyl)-amino-4-oxopyrimidine <-> 6-[(1S,2R)-1,2-dihydroxy-3-triphosphooxypropyl]-7,8-dihydropterin + H2O in the cytosol. HMR_4817 (EC 3.5.4.16), encoded by Gch1.
- 2,5-diaminopyrimidine nucleoside triphosphate + formate <-> formamidopyrimidine nucleoside triphosphate + H2O in the cytosol. HMR_4833 (EC 3.5.4.16), encoded by Gch1.
- GTP + H2O -> 6-[(1S,2R)-1,2-dihydroxy-3-triphosphooxypropyl]-7,8-dihydropterin + formate in the nucleus. HMR_4162 (EC 3.5.4.16), encoded by Gch1.
- 2,5-diamino-6-(5-triphosphoryl-3,4-trihydroxy-2-oxopentyl)-amino-4-oxopyrimidine <-> 6-[(1S,2R)-1,2-dihydroxy-3-triphosphooxypropyl]-7,8-dihydropterin + H2O in the nucleus. HMR_4818 (EC 3.5.4.16), encoded by Gch1.
- 6-[(1S,2R)-1,2-dihydroxy-3-triphosphooxypropyl]-7,8-dihydropterin -> 6-pyruvoyltetrahydropterin + triphosphate in the nucleus. HMR_8738 (EC 4.2.3.12), encoded by Pts.
- 6-pyruvoyltetrahydropterin + 2 H+ + 2 NADPH -> 2 NADP+ + tetrahydrobiopterin in the nucleus. HMR_8739 (EC 1.1.1.153), encoded by Spr.
- 2,5-diaminopyrimidine nucleoside triphosphate + formate <-> formamidopyrimidine nucleoside triphosphate + H2O in the nucleus. HMR_4834 (EC 3.5.4.16), encoded by Gch1.
- GTP + H2O -> formamidopyrimidine nucleoside triphosphate in the cytosol. HMR_4169 (EC 3.5.4.16), encoded by Gch1.
- GTP + H2O -> formamidopyrimidine nucleoside triphosphate in the nucleus. HMR_4170 (EC 3.5.4.16), encoded by Gch1.
- 4alpha-hydroxytetrahydrobiopterin <-> H2O + O2-4a-cyclic-tetrahydrobiopterin in the cytosol. HMR_4539 (EC 4.2.1.96), encoded by Pcbd1 or Pcbd2.
- O2-4a-cyclic-tetrahydrobiopterin <-> quinonoid dihydrobiopterin in the cytosol. HMR_4541 (EC 4.2.1.96), encoded by Pcbd1 or Pcbd2.
- 4alpha-hydroxytetrahydrobiopterin <-> H2O + quinonoid dihydrobiopterin in the cytosol. HMR_4543 (EC 4.2.1.96), encoded by Pcbd1 or Pcbd2.
- 4alpha-hydroxytetrahydrobiopterin <-> H2O + O2-4a-cyclic-tetrahydrobiopterin in the nucleus. HMR_4540 (EC 4.2.1.96), encoded by Pcbd1 or Pcbd2.
- O2-4a-cyclic-tetrahydrobiopterin <-> quinonoid dihydrobiopterin in the nucleus. HMR_4542 (EC 4.2.1.96), encoded by Pcbd1 or Pcbd2.
- 4alpha-hydroxytetrahydrobiopterin <-> H2O + quinonoid dihydrobiopterin in the nucleus. HMR_4544 (EC 4.2.1.96), encoded by Pcbd1 or Pcbd2.
- 2,5-diamino-6-(5-triphosphoryl-3,4-trihydroxy-2-oxopentyl)-amino-4-oxopyrimidine <-> 2,5-diaminopyrimidine nucleoside triphosphate in the cytosol. HMR_4835 (EC 3.5.4.16), encoded by Gch1.
- 2,5-diamino-6-(5-triphosphoryl-3,4-trihydroxy-2-oxopentyl)-amino-4-oxopyrimidine <-> 2,5-diaminopyrimidine nucleoside triphosphate in the nucleus. HMR_4836 (EC 3.5.4.16), encoded by Gch1.
- 4alpha-hydroxytetrahydrobiopterin -> dihydrobiopterin + H2O in the cytosol. HMR_8538 (EC 4.2.1.96), encoded by Pcbd1 or Pcbd2.
- dihydrobiopterin + H+ + NADPH -> NADP+ + tetrahydrobiopterin in the cytosol. HMR_4523 (EC 1.5.1.34), encoded by Qdpr.
- 5-methyl-THF + dihydrobiopterin -> 5,10-methylene-THF + tetrahydrobiopterin in the cytosol. HMR_8740, no gene assigned.

Subsystem: Biopterin metabolism